Gut microbiome atlas model msp_0834: Carbon fixation in photosynthetic organisms
Organism: unclassified Dialister (metagenomic species pangenome msp_0834)
3 reactions.
The model file names no subsystems; reactions are grouped by the subsystem or pathway that their identifiers have in BiGG, VMH, KEGG or MetaCyc, so a group may be only a fragment of its pathway.

reaction | equation | compartment | EC | gene rule | PMID
D-Ribulose 1,5-bisphosphate carboxy-lyase (dimerizing) | H2O + CO2 + D-Ribulose 1,5-bisphosphate → 2 H+ + 2 3-Phosphoglycerate | cytosol | 4.1.1.39 | - | -
D-Fructose 6-phosphate:D-glyceraldehyde-3-phosphate glycolaldehyde | D-fructose-6-phosphate + Glyceraldehyde3-phosphate ⇌ D-Xylulose5-phosphate + D-Erythrose4-phosphate | cytosol | 2.2.1.1 | - | -
Sedoheptulose 1,7-bisphosphate D-glyceraldehyde-3-phosphate-lyase | Sedoheptulose 1,7-bisphosphate ⇌ Glycerone-phosphate + D-Erythrose4-phosphate | cytosol | 4.1.2.13 | - | -